# Aminoacyl-tRNA biosynthesis - Parvicella tangerina
KEGG pathway ptan00970
Organism: Parvicella tangerina (Prokaryotes > Bacteria > Bacteroidota > Parvicella)
Derived from the reference map by orthology, which does not show that the pathway is active here.
Only part of this genome's gene assignments is listed here.
Class: Genetic Information Processing > Translation

Reactions
- L-Tyrosine => L-Tyrosyl-tRNA(Tyr). ATP + L-Tyrosine + tRNA(Tyr) <=> AMP + Diphosphate + L-Tyrosyl-tRNA(Tyr) (R02918, EC 6.1.1.1). Catalysed by tyrosyl-tRNA synthetase: tyrS (CRYO30217_00269).
- L-Alanine => L-Alanyl-tRNA. ATP + L-Alanine + tRNA(Ala) <=> AMP + Diphosphate + L-Alanyl-tRNA (R03038, EC 6.1.1.7). Catalysed by alanyl-tRNA synthetase: alaS (CRYO30217_00242).
- L-Arginine => L-Arginyl-tRNA(Arg). ATP + L-Arginine + tRNA(Arg) <=> AMP + Diphosphate + L-Arginyl-tRNA(Arg) (R03646, EC 6.1.1.19). Catalysed by arginyl-tRNA synthetase: argS (CRYO30217_01215).
- L-Asparagine => L-Asparaginyl-tRNA(Asn). ATP + L-Asparagine + tRNA(Asn) <=> AMP + Diphosphate + L-Asparaginyl-tRNA(Asn) (R03648, EC 6.1.1.22). Catalysed by asparaginyl-tRNA synthetase: asnS (CRYO30217_00034).
- L-Asparaginyl-tRNA(Asn) => L-Aspartyl-tRNA(Asn). L-Asparaginyl-tRNA(Asn) + L-Glutamate + Orthophosphate + ADP <=> L-Aspartyl-tRNA(Asn) + L-Glutamine + ATP + H2O (R04212, EC 6.3.5.6). Catalysed by aspartyl-tRNA(Asn)/glutamyl-tRNA(Gln) amidotransferase subunit A: gatA (CRYO30217_00469); aspartyl-tRNA(Asn)/glutamyl-tRNA(Gln) amidotransferase subunit B: gatB (CRYO30217_00532); aspartyl-tRNA(Asn)/glutamyl-tRNA(Gln) amidotransferase subunit C: gatC (CRYO30217_02785).
- L-Cysteine => L-Cysteinyl-tRNA(Cys). ATP + L-Cysteine + tRNA(Cys) <=> AMP + Diphosphate + L-Cysteinyl-tRNA(Cys) (R03650, EC 6.1.1.16). Catalysed by cysteinyl-tRNA synthetase: cysS (CRYO30217_00690).
- Glutaminyl-tRNA => L-Glutamyl-tRNA(Gln). Glutaminyl-tRNA + L-Glutamate + Orthophosphate + ADP <=> L-Glutamyl-tRNA(Gln) + L-Glutamine + ATP + H2O (R03905, EC 6.3.5.7). Catalysed by aspartyl-tRNA(Asn)/glutamyl-tRNA(Gln) amidotransferase subunit A: gatA; aspartyl-tRNA(Asn)/glutamyl-tRNA(Gln) amidotransferase subunit B: gatB; aspartyl-tRNA(Asn)/glutamyl-tRNA(Gln) amidotransferase subunit C: gatC.
- Glycine => Glycyl-tRNA(Gly). ATP + Glycine + tRNA(Gly) <=> AMP + Diphosphate + Glycyl-tRNA(Gly) (R03654, EC 6.1.1.14). Catalysed by glycyl-tRNA synthetase: glyQS (CRYO30217_00610).
- L-Histidine => L-Histidyl-tRNA(His). ATP + L-Histidine + tRNA(His) <=> AMP + Diphosphate + L-Histidyl-tRNA(His) (R03655, EC 6.1.1.21). Catalysed by histidyl-tRNA synthetase: hisS (CRYO30217_02238).
- L-Isoleucine => L-Isoleucyl-tRNA(Ile). ATP + L-Isoleucine + tRNA(Ile) <=> AMP + Diphosphate + L-Isoleucyl-tRNA(Ile) (R03656, EC 6.1.1.5). Catalysed by isoleucyl-tRNA synthetase: ileS (CRYO30217_03040).
- L-Leucine => L-Leucyl-tRNA. ATP + L-Leucine + tRNA(Leu) <=> AMP + Diphosphate + L-Leucyl-tRNA (R03657, EC 6.1.1.4). Catalysed by leucyl-tRNA synthetase: CRYO30217_02882.
- L-Lysine => L-Lysyl-tRNA. ATP + L-Lysine + tRNA(Lys) <=> AMP + Diphosphate + L-Lysyl-tRNA (R03658, EC 6.1.1.6). Catalysed by lysyl-tRNA synthetase, class II: lysU (CRYO30217_02778).
- L-Methionine => L-Methionyl-tRNA. ATP + L-Methionine + tRNA(Met) <=> AMP + Diphosphate + L-Methionyl-tRNA (R03659, EC 6.1.1.10). Catalysed by methionyl-tRNA synthetase: metG (CRYO30217_03424).
- L-Methionyl-tRNA + 10-Formyltetrahydrofolate <=> Tetrahydrofolate + N-Formylmethionyl-tRNA (R03940, EC 2.1.2.9). Catalysed by methionyl-tRNA formyltransferase: fmt (CRYO30217_02570).
- L-Phenylalanine => L-Phenylalanyl-tRNA(Phe). ATP + L-Phenylalanine + tRNA(Phe) <=> AMP + Diphosphate + L-Phenylalanyl-tRNA(Phe) (R03660, EC 6.1.1.20). Catalysed by phenylalanyl-tRNA synthetase alpha chain: pheS (CRYO30217_02929); phenylalanyl-tRNA synthetase beta chain: pheT (CRYO30217_00123).
- L-Proline => L-Prolyl-tRNA(Pro). ATP + L-Proline + tRNA(Pro) <=> AMP + Diphosphate + L-Prolyl-tRNA(Pro) (R03661, EC 6.1.1.15). Catalysed by prolyl-tRNA synthetase: proS (CRYO30217_01153).
- L-Serine => L-Seryl-tRNA(Ser). ATP + L-Serine + tRNA(Ser) <=> AMP + Diphosphate + L-Seryl-tRNA(Ser) (R03662, EC 6.1.1.11). Catalysed by seryl-tRNA synthetase: serS (CRYO30217_00925).
- L-Threonine => L-Threonyl-tRNA(Thr). ATP + L-Threonine + tRNA(Thr) <=> AMP + Diphosphate + L-Threonyl-tRNA(Thr) (R03663, EC 6.1.1.3). Catalysed by threonyl-tRNA synthetase: thrS (CRYO30217_02539).
- L-Tryptophan => L-Tryptophanyl-tRNA(Trp). ATP + L-Tryptophan + tRNA(Trp) <=> AMP + Diphosphate + L-Tryptophanyl-tRNA(Trp) (R03664, EC 6.1.1.2). Catalysed by tryptophanyl-tRNA synthetase: trpS (CRYO30217_02779).
- L-Valine => L-Valyl-tRNA(Val). ATP + L-Valine + tRNA(Val) <=> AMP + Diphosphate + L-Valyl-tRNA(Val) (R03665, EC 6.1.1.9). Catalysed by valyl-tRNA synthetase: valS (CRYO30217_03542).
- L-Aspartate => L-Aspartyl-tRNA(Asp). tRNA(Asp) + L-Aspartate + ATP <=> L-Aspartyl-tRNA(Asp) + Diphosphate + AMP (R05577, EC 6.1.1.12). Catalysed by aspartyl-tRNA synthetase: aspS (CRYO30217_02854).
- L-Glutamate => L-Glutamyl-tRNA(Glu). tRNA(Glu) + L-Glutamate + ATP <=> L-Glutamyl-tRNA(Glu) + Diphosphate + AMP (R05578, EC 6.1.1.17). Catalysed by glutamyl-tRNA synthetase: gltX (CRYO30217_00451).
- L-Serine => L-Seryl-tRNA(Sec). ATP + L-Serine + tRNA(Sec) <=> AMP + Diphosphate + L-Seryl-tRNA(Sec) (R08218, EC 6.1.1.11). Catalysed by seryl-tRNA synthetase: serS.

Other genes on the map
- CRYO30217_01991: tRNA-His [K14226]
